Organism: Aythya fuligula. Proteins placed by automatic annotation (unreviewed entries).

Sub-pathway: L-arginine from L-ornithine and carbamoyl phosphate
Step 2 of 3: argininosuccinate synthase (EC 6.3.4.5). Genes: ASS1 (A0A6J3E3X9)
  L-citrulline + L-aspartate + ATP = 2-(N(omega)-L-arginino)succinate + AMP + diphosphate + H(+) [RHEA:10932]

Pathway: L-arginine biosynthesis (amino-acid biosynthesis) in Aythya fuligula.
